Proteasomal Pup-dependent pathway in Kocuria marina subsp. indica

Class: Protein degradation. Proteins placed by automatic annotation (unreviewed entries).

Other members. Genes: pup (SAMN06296028_101183, A0A1X7C3P0), pafA (SAMN06296028_101184, A0A1X7C3R9)
